Organism: Lotus japonicus
Source: MapMan bin assignment (MapMan store resource 543)

Genes assigned to this bin (1):
- lotjagi3g1v0411500

MapMan bin: Protein translocation > nucleus > nuclear pore complex (NPC) > outer ring > scaffold nucleoporin (NUP107)
Identifier: 23.5.1.1.2
Parent bin: Protein translocation > nucleus > nuclear pore complex (NPC) > outer ring
